Organism: Smittium mucronatum. Proteins placed by automatic annotation (unreviewed entries).

Sub-pathway: L-glutamate 5-semialdehyde from L-glutamate
Step 2 of 2: glutamate-5-semialdehyde dehydrogenase (EC 1.2.1.41). Genes: AYI68_g6260 (A0A1R0GS15)
  L-glutamate 5-semialdehyde + phosphate + NADP(+) = L-glutamyl 5-phosphate + NADPH + H(+) [RHEA:19541]

Sub-pathway: L-glutamate 5-semialdehyde from L-ornithine
Step 1 of 1: ornithine aminotransferase (EC 2.6.1.13). Genes: AYI68_g1389 (A0A1R0H5N4)
  a 2-oxocarboxylate + L-ornithine = L-glutamate 5-semialdehyde + an L-alpha-amino acid [RHEA:13877]

Pathway: L-proline biosynthesis (amino-acid biosynthesis) in Smittium mucronatum.
